Organism: Citrus clementina
Source: MapMan bin assignment (PLAZA 5.0)

Genes assigned to this bin (2):
- LOC18037687 (uncharacterized LOC18037687)
- LOC18037688 (uncharacterized LOC18037688)

MapMan bin: Chromatin organisation > post-translational histone modification > histone deacetylation > HD1 histone deacetylase family > class-I histone deacetylase activities > SNL-HDA19 histone deacetylase complex > associated component HDC1/Rxt3
Identifier: 12.3.2.1.1.2.5
Parent bin: Chromatin organisation > post-translational histone modification > histone deacetylation > HD1 histone deacetylase family > class-I histone deacetylase activities > SNL-HDA19 histone deacetylase complex
